Organism: Triticum turgidum
Source: MapMan bin assignment (PLAZA 5.0)

Genes assigned to this bin (8):
TRITD4Av1G016770, TRITD4Av1G120950, TRITD2Bv1G079350, TRITD3Bv1G022260, TRITD2Av1G063110, TRITD3Bv1G022660, TRITD3Av1G018920, TRITD4Bv1G154760

MapMan bin: Nutrient uptake > sulfur assimilation > sulfate assimilation > adenosine phosphosulfate kinase (APK)
Identifier: 25.2.1.2
Parent bin: Nutrient uptake > sulfur assimilation > sulfate assimilation
